# Carotenoid biosynthesis - Alkalitalea saponilacus
KEGG pathway asx00906
Organism: Alkalitalea saponilacus (Prokaryotes > Bacteria > Bacteroidota > Alkalitalea)
The steps and any description are KEGG's general ones. This genome's genes are matched to them by orthology.
Only part of this genome's gene assignments is listed here.
Class: Metabolism > Metabolism of terpenoids and polyketides

Lycopene biosynthesis, geranylgeranyl-PP => lycopene (module M00097, complete in this genome)
1) Geranylgeranyl diphosphate => Prephytoene diphosphate. 2 Geranylgeranyl diphosphate <=> Diphosphate + Prephytoene diphosphate (R02065, EC 2.5.1.32). Catalysed by 15-cis-phytoene synthase: CDL62_12190.
2) Prephytoene diphosphate => 15-cis-Phytoene. Prephytoene diphosphate <=> Diphosphate + 15-cis-Phytoene (R04218, EC 2.5.1.32). Catalysed by 15-cis-phytoene synthase: CDL62_12190.
3) 15-cis-Phytoene => 15,9'-dicis-Phytofluene. Reaction R09653.
4) 15,9'-dicis-Phytofluene => 9,15,9'-tricis-zeta-Carotene. Reaction R09654.
5) 9,15,9'-tricis-zeta-Carotene => 9,9'-dicis-zeta-Carotene. Reaction R09655.
6) 9,9'-dicis-zeta-Carotene => 7,9,9'-tricis-Neurosporene. Reaction R09656.
7) 7,9,9'-tricis-Neurosporene => 7,9,7',9'-tetracis-Lycopene. Reaction R09658.
8) 7,9,7',9'-tetracis-Lycopene => Lycopene. Reaction R07512.
9) From the product of step 2: 15-cis-Phytoene => all-trans-Phytofluene. 15-cis-Phytoene + Acceptor <=> all-trans-Phytofluene + Reduced acceptor (R09692, EC 1.3.99.28, 1.3.99.29, 1.3.99.31). Catalysed by phytoene desaturase: CDL62_12195.
10) all-trans-Phytofluene => all-trans-zeta-Carotene. all-trans-Phytofluene + Acceptor <=> all-trans-zeta-Carotene + Reduced acceptor (R04787, EC 1.3.99.28, 1.3.99.29, 1.3.99.31). Catalysed by phytoene desaturase: CDL62_12195.
11) all-trans-zeta-Carotene => all-trans-Neurosporene. all-trans-zeta-Carotene + Reduced acceptor + Oxygen <=> all-trans-Neurosporene + 2 H2O + Acceptor (R04798, EC 1.3.99.26, 1.3.99.28, 1.3.99.31). Catalysed by phytoene desaturase: CDL62_12195.
12) all-trans-Neurosporene => Lycopene. all-trans-Neurosporene + Reduced acceptor + Oxygen <=> Lycopene + Acceptor + 2 H2O (R04800, EC 1.3.99.26, 1.3.99.31). Catalysed by phytoene desaturase: CDL62_12195.

Further reactions
4,4'-Diaponeurosporen-4-al => 4,4'-Diaponeurosporenic acid. 4,4'-Diaponeurosporen-4-al + Reduced acceptor + Oxygen <=> 4,4'-Diaponeurosporenic acid + Acceptor + H2O (R09728, EC 1.2.99.-). Catalysed by diapolycopene oxygenase: CDL62_12200.
Prephytoene diphosphate => 15-cis-Phytoene. Prephytoene diphosphate <=> all-trans-Phytoene + Diphosphate (R07270, EC 2.5.1.32). Catalysed by 15-cis-phytoene synthase: CDL62_12190.
4,4'-Diaponeurosporene => 4,4'-Diaponeurosporenic acid. 4,4'-Diaponeurosporene + 3 Reduced acceptor + 3 Oxygen <=> 4,4'-Diaponeurosporenic acid + 3 Acceptor + 4 H2O (R07654). Catalysed by diapolycopene oxygenase: CDL62_12200.
4,4'-Diapolycopene => 4,4'-Diapolycopenedial. 4,4'-Diapolycopene + 4 Reduced acceptor + 4 Oxygen <=> 4,4'-Diapolycopenedial + 4 Acceptor + 6 H2O (R09671, EC 1.14.99.44). Catalysed by diapolycopene oxygenase: CDL62_12200.

Modules complete in this genome
Lycopene biosynthesis, geranylgeranyl-PP => lycopene (M00097)
